MapMan bin: Phytohormone action > signalling peptides > CRP (cysteine-rich-peptide) category > GASA/GAST-peptide activity
Species: Ananas comosus
Database: MapMan bin assignment (PLAZA 5.0)
Identifier: 11.10.2.1
Parent bin: Phytohormone action > signalling peptides > CRP (cysteine-rich-peptide) category
Child terms with annotated genes: Phytohormone action > signalling peptides > CRP (cysteine-rich-peptide) category > GASA/GAST-peptide activity > GASA-precursor polypeptide (18)

Phytohormone action > signalling peptides > CRP (cysteine-rich-peptide) category > GASA/GAST-peptide activity > GASA-precursor polypeptide (18):
- Aco015632
- LOC109723335 (gibberellin-regulated protein 9-like)
- Aco011224
- Aco027166
- Aco025093
- LOC109713100 (peamaclein-like)
- Aco011225
- Aco000980
- LOC109706527 (gibberellin-regulated protein 6-like)
- LOC109728985 (snakin-2-like)
- Aco015815
- Aco025094
- LOC109717734 (peamaclein-like)
- Aco002373
- LOC109715025 (peamaclein-like)
- Aco000979
- LOC109706454 (protein RSI-1-like)
- Aco000098
